Hydrogen sulfide biosynthesis in Gordonia soli NBRC 108243

Class: Sulfur metabolism. Proteins placed by automatic annotation (unreviewed entries).

Sub-pathway: sulfite from sulfate
Step 1 of 3: sulfate adenylyltransferase (EC 2.7.7.4); adenylyl-sulfate kinase (EC 2.7.1.25). Genes: cysC (GS4_15_00860, M0QJJ4), cysC (GS4_19_00940, M0QKE2)
  sulfate + ATP + H(+) = adenosine 5'-phosphosulfate + diphosphate [RHEA:18133]
  adenosine 5'-phosphosulfate + ATP = 3'-phosphoadenylyl sulfate + ADP + H(+) [RHEA:24152]
